Organism: Domibacillus DTU 2020 1001157 1 SI ALB TIR 016, genome GCF_032341995.1 (Bacilli); 1 of 15 orthologous groups of one pathway present.

- NuoL, Membrane H+-translocase/NADH:ubiquinone oxidoreductase subunit 5 (chain L)/Multisubunit Na+/H+ antiporter, MnhA subunit (COG1009; EC 7.1.1.2): RRU94_RS03055 (WP_315691764.1, 804 aa), RRU94_RS12660 (WP_315694655.1, 805 aa)
  a ubiquinone + NADH + 5 H(+)(in) = a ubiquinol + NAD(+) + 4 H(+)(out)
Not found in this genome: NuoB (COG0377), NuoD (COG0649), NuoK (COG0713), NuoA (COG0838), NuoJ (COG0839), NuoC (COG0852), NuoH (COG1005), NuoN (COG1007), NuoM (COG1008), NuoG (COG1034), NuoI (COG1143), NuoF (COG1894), NuoE (COG1905), NDUFA12 (COG3761)

Pathway or system: NADH dehydrogenase.
